A KEGG organism pathway
Organism: Apilactobacillus kunkeei (Prokaryotes > Bacteria > Bacilli > Apilactobacillus)
The steps and any description are KEGG's general ones. This genome's genes are matched to them by orthology.

## Reaction sequence 1
1) Acetyl-[acyl-carrier protein] + Malonyl-[acyl-carrier protein] => Acetoacetyl-[acp]. Acetyl-[acyl-carrier protein] + Malonyl-[acyl-carrier protein] <=> Acetoacetyl-[acp] + CO2 + Acyl-carrier protein (R04355, EC 2.3.1.179). Catalysed by 3-oxoacyl-[acyl-carrier-protein] synthase II: APS55_04055.
2) Acetoacetyl-[acp] <=> (3R)-3-Hydroxybutanoyl-[acyl-carrier protein]. (3R)-3-Hydroxybutanoyl-[acyl-carrier protein] + NADP+ <=> Acetoacetyl-[acp] + NADPH + H+ (R04533, EC 1.1.1.100). Catalysed by 3-oxoacyl-[acyl-carrier protein] reductase: APS55_04010.
3) (3R)-3-Hydroxybutanoyl-[acyl-carrier protein] <=> But-2-enoyl-[acyl-carrier protein]. (3R)-3-Hydroxybutanoyl-[acyl-carrier protein] <=> But-2-enoyl-[acyl-carrier protein] + H2O (R04428, EC 4.2.1.59). Catalysed by 3-hydroxyacyl-[acyl-carrier-protein] dehydratase: APS55_04020, APS55_04050.
4) But-2-enoyl-[acyl-carrier protein] <=> Butyryl-[acp]. Butyryl-[acp] + NAD+ <=> But-2-enoyl-[acyl-carrier protein] + NADH + H+ (R04429, EC 1.3.1.9). Catalysed by enoyl-[acyl-carrier protein] reductase I: APS55_04040. Alternatively: Butyryl-[acp] + NADP+ <=> But-2-enoyl-[acyl-carrier protein] + NADPH + H+ (R04430, EC 1.3.1.10). Catalysed by enoyl-[acyl-carrier protein] reductase I: APS55_04040.
5) Butyryl-[acp] + Malonyl-[acyl-carrier protein] => 3-Oxohexanoyl-[acp]. Butyryl-[acp] + Malonyl-[acyl-carrier protein] <=> 3-Oxohexanoyl-[acp] + CO2 + Acyl-carrier protein (R04952, EC 2.3.1.179). Catalysed by 3-oxoacyl-[acyl-carrier-protein] synthase II: APS55_04055.
6) 3-Oxohexanoyl-[acp] <=> (3R)-3-Hydroxyhexanoyl-[acyl-carrier protein]. (3R)-3-Hydroxyhexanoyl-[acyl-carrier protein] + NADP+ <=> 3-Oxohexanoyl-[acp] + NADPH + H+ (R04953, EC 1.1.1.100). Catalysed by 3-oxoacyl-[acyl-carrier protein] reductase: APS55_04010.
7) (3R)-3-Hydroxyhexanoyl-[acyl-carrier protein] <=> trans-Hex-2-enoyl-[acp]. (3R)-3-Hydroxyhexanoyl-[acyl-carrier protein] <=> trans-Hex-2-enoyl-[acp] + H2O (R04954, EC 4.2.1.59). Catalysed by 3-hydroxyacyl-[acyl-carrier-protein] dehydratase: APS55_04020, APS55_04050.
8) trans-Hex-2-enoyl-[acp] <=> Hexanoyl-[acp]. Hexanoyl-[acp] + NAD+ <=> trans-Hex-2-enoyl-[acp] + NADH + H+ (R04955, EC 1.3.1.9). Catalysed by enoyl-[acyl-carrier protein] reductase I: APS55_04040. Alternatively: Hexanoyl-[acp] + NADP+ <=> trans-Hex-2-enoyl-[acp] + NADPH + H+ (R04956, EC 1.3.1.10). Catalysed by enoyl-[acyl-carrier protein] reductase I: APS55_04040.
9) Hexanoyl-[acp] + Malonyl-[acyl-carrier protein] => 3-Oxooctanoyl-[acp]. Hexanoyl-[acp] + Malonyl-[acyl-carrier protein] <=> 3-Oxooctanoyl-[acp] + CO2 + Acyl-carrier protein (R04957, EC 2.3.1.179). Catalysed by 3-oxoacyl-[acyl-carrier-protein] synthase II: APS55_04055.
10) 3-Oxooctanoyl-[acp] <=> (3R)-3-Hydroxyoctanoyl-[acyl-carrier protein]. (3R)-3-Hydroxyoctanoyl-[acyl-carrier protein] + NADP+ <=> 3-Oxooctanoyl-[acp] + NADPH + H+ (R04536, EC 1.1.1.100). Catalysed by 3-oxoacyl-[acyl-carrier protein] reductase: APS55_04010.
11) (3R)-3-Hydroxyoctanoyl-[acyl-carrier protein] <=> trans-Oct-2-enoyl-[acp]. (3R)-3-Hydroxyoctanoyl-[acyl-carrier protein] <=> trans-Oct-2-enoyl-[acp] + H2O (R04537, EC 4.2.1.59). Catalysed by 3-hydroxyacyl-[acyl-carrier-protein] dehydratase: APS55_04020, APS55_04050.
12) trans-Oct-2-enoyl-[acp] <=> Octanoyl-[acp]. Octanoyl-[acp] + NAD+ <=> trans-Oct-2-enoyl-[acp] + NADH + H+ (R04958, EC 1.3.1.9). Catalysed by enoyl-[acyl-carrier protein] reductase I: APS55_04040. Alternatively: Octanoyl-[acp] + NADP+ <=> trans-Oct-2-enoyl-[acp] + NADPH + H+ (R04959, EC 1.3.1.10). Catalysed by enoyl-[acyl-carrier protein] reductase I: APS55_04040.
13) Octanoyl-[acp] + Malonyl-[acyl-carrier protein] => 3-Oxodecanoyl-[acp]. Octanoyl-[acp] + Malonyl-[acyl-carrier protein] <=> 3-Oxodecanoyl-[acp] + CO2 + Acyl-carrier protein (R04960, EC 2.3.1.179). Catalysed by 3-oxoacyl-[acyl-carrier-protein] synthase II: APS55_04055.
14) 3-Oxodecanoyl-[acp] <=> (3R)-3-Hydroxydecanoyl-[acyl-carrier protein]. (3R)-3-Hydroxydecanoyl-[acyl-carrier protein] + NADP+ <=> 3-Oxodecanoyl-[acp] + NADPH (R04534, EC 1.1.1.100). Catalysed by 3-oxoacyl-[acyl-carrier protein] reductase: APS55_04010.
15) (3R)-3-Hydroxydecanoyl-[acyl-carrier protein] <=> trans-Dec-2-enoyl-[acp]. (3R)-3-Hydroxydecanoyl-[acyl-carrier protein] <=> trans-Dec-2-enoyl-[acp] + H2O (R04535, EC 4.2.1.59). Catalysed by 3-hydroxyacyl-[acyl-carrier-protein] dehydratase: APS55_04020, APS55_04050.
16) trans-Dec-2-enoyl-[acp] <=> Decanoyl-[acp]. Decanoyl-[acp] + NAD+ <=> trans-Dec-2-enoyl-[acp] + NADH + H+ (R04961, EC 1.3.1.9). Catalysed by enoyl-[acyl-carrier protein] reductase I: APS55_04040. Alternatively: Decanoyl-[acp] + NADP+ <=> trans-Dec-2-enoyl-[acp] + NADPH + H+ (R04962, EC 1.3.1.10). Catalysed by enoyl-[acyl-carrier protein] reductase I: APS55_04040.
17) Decanoyl-[acp] + Malonyl-[acyl-carrier protein] => 3-Oxododecanoyl-[acp]. Decanoyl-[acp] + Malonyl-[acyl-carrier protein] <=> 3-Oxododecanoyl-[acp] + CO2 + Acyl-carrier protein (R04963, EC 2.3.1.179). Catalysed by 3-oxoacyl-[acyl-carrier-protein] synthase II: APS55_04055.
18) 3-Oxododecanoyl-[acp] <=> (3R)-3-Hydroxydodecanoyl-[acyl-carrier protein]. (3R)-3-Hydroxydodecanoyl-[acyl-carrier protein] + NADP+ <=> 3-Oxododecanoyl-[acp] + NADPH + H+ (R04964, EC 1.1.1.100). Catalysed by 3-oxoacyl-[acyl-carrier protein] reductase: APS55_04010.
19) (3R)-3-Hydroxydodecanoyl-[acyl-carrier protein] <=> trans-Dodec-2-enoyl-[acp]. (3R)-3-Hydroxydodecanoyl-[acyl-carrier protein] <=> trans-Dodec-2-enoyl-[acp] + H2O (R04965, EC 4.2.1.59). Catalysed by 3-hydroxyacyl-[acyl-carrier-protein] dehydratase: APS55_04020, APS55_04050.
20) trans-Dodec-2-enoyl-[acp] <=> Dodecanoyl-[acyl-carrier protein]. Dodecanoyl-[acyl-carrier protein] + NAD+ <=> trans-Dodec-2-enoyl-[acp] + NADH + H+ (R04724, EC 1.3.1.9). Catalysed by enoyl-[acyl-carrier protein] reductase I: APS55_04040. Alternatively: Dodecanoyl-[acyl-carrier protein] + NADP+ <=> trans-Dodec-2-enoyl-[acp] + NADPH + H+ (R04725, EC 1.3.1.10). Catalysed by enoyl-[acyl-carrier protein] reductase I: APS55_04040.
21) Dodecanoyl-[acyl-carrier protein] + Malonyl-[acyl-carrier protein] => 3-Oxotetradecanoyl-[acp]. Dodecanoyl-[acyl-carrier protein] + Malonyl-[acyl-carrier protein] <=> 3-Oxotetradecanoyl-[acp] + CO2 + Acyl-carrier protein (R04726, EC 2.3.1.179). Catalysed by 3-oxoacyl-[acyl-carrier-protein] synthase II: APS55_04055.
22) 3-Oxotetradecanoyl-[acp] <=> (3R)-3-Hydroxytetradecanoyl-[acyl-carrier protein]. (3R)-3-Hydroxytetradecanoyl-[acyl-carrier protein] + NADP+ <=> 3-Oxotetradecanoyl-[acp] + NADPH + H+ (R04566, EC 1.1.1.100). Catalysed by 3-oxoacyl-[acyl-carrier protein] reductase: APS55_04010.
23) (3R)-3-Hydroxytetradecanoyl-[acyl-carrier protein] <=> trans-Tetradec-2-enoyl-[acp]. (3R)-3-Hydroxytetradecanoyl-[acyl-carrier protein] <=> trans-Tetradec-2-enoyl-[acp] + H2O (R04568, EC 4.2.1.59). Catalysed by 3-hydroxyacyl-[acyl-carrier-protein] dehydratase: APS55_04020, APS55_04050.
24) trans-Tetradec-2-enoyl-[acp] <=> Tetradecanoyl-[acp]. Tetradecanoyl-[acp] + NAD+ <=> trans-Tetradec-2-enoyl-[acp] + NADH + H+ (R04966, EC 1.3.1.9). Catalysed by enoyl-[acyl-carrier protein] reductase I: APS55_04040. Alternatively: Tetradecanoyl-[acp] + NADP+ <=> trans-Tetradec-2-enoyl-[acp] + NADPH + H+ (R04967, EC 1.3.1.10). Catalysed by enoyl-[acyl-carrier protein] reductase I: APS55_04040.
25) Tetradecanoyl-[acp] + Malonyl-[acyl-carrier protein] => 3-Oxohexadecanoyl-[acp]. Tetradecanoyl-[acp] + Malonyl-[acyl-carrier protein] <=> 3-Oxohexadecanoyl-[acp] + CO2 + Acyl-carrier protein (R04968, EC 2.3.1.179). Catalysed by 3-oxoacyl-[acyl-carrier-protein] synthase II: APS55_04055.
26) 3-Oxohexadecanoyl-[acp] <=> (3R)-3-Hydroxypalmitoyl-[acyl-carrier protein]. (3R)-3-Hydroxypalmitoyl-[acyl-carrier protein] + NADP+ <=> 3-Oxohexadecanoyl-[acp] + NADPH + H+ (R04543, EC 1.1.1.100). Catalysed by 3-oxoacyl-[acyl-carrier protein] reductase: APS55_04010.
27) (3R)-3-Hydroxypalmitoyl-[acyl-carrier protein] <=> trans-Hexadec-2-enoyl-[acp]. (3R)-3-Hydroxypalmitoyl-[acyl-carrier protein] <=> trans-Hexadec-2-enoyl-[acp] + H2O (R04544, EC 4.2.1.59). Catalysed by 3-hydroxyacyl-[acyl-carrier-protein] dehydratase: APS55_04020, APS55_04050.
28) trans-Hexadec-2-enoyl-[acp] <=> Hexadecanoyl-[acp]. Hexadecanoyl-[acp] + NAD+ <=> trans-Hexadec-2-enoyl-[acp] + NADH + H+ (R04969, EC 1.3.1.9). Catalysed by enoyl-[acyl-carrier protein] reductase I: APS55_04040. Alternatively: Hexadecanoyl-[acp] + NADP+ <=> trans-Hexadec-2-enoyl-[acp] + NADPH + H+ (R04970, EC 1.3.1.10). Catalysed by enoyl-[acyl-carrier protein] reductase I: APS55_04040.

## Reaction sequence 2 (genes listed for only part of it)
1) Acetyl-CoA <=> Malonyl-CoA. ATP + Acetyl-CoA + HCO3- <=> ADP + Orthophosphate + Malonyl-CoA (R00742, EC 6.4.1.2). Catalysed by acetyl-CoA carboxylase, biotin carboxylase subunit: APS55_04025; acetyl-CoA carboxylase carboxyl transferase subunit alpha: APS55_04035; acetyl-CoA carboxylase carboxyl transferase subunit beta: APS55_04030; acetyl-CoA carboxylase biotin carboxyl carrier protein: APS55_04015.
2) Malonyl-CoA => Malonyl-[acyl-carrier protein]. Malonyl-CoA + Acyl-carrier protein <=> CoA + Malonyl-[acyl-carrier protein] (R01626, EC 2.3.1.39). Catalysed by [acyl-carrier-protein] S-malonyltransferase: APS55_04005.
3) From the substrate of step 1: Acetyl-CoA => Acetyl-[acyl-carrier protein]. Reaction R01624. No gene is listed for this step.
4) Acetyl-[acyl-carrier protein] + Malonyl-[acyl-carrier protein] => Acetoacetyl-[acp]. Reaction R04355 (APS55_04055), as in step 1 of reaction sequence 1.
  Alternative to steps 3-4: Acetyl-CoA + Malonyl-[acyl-carrier protein] => Acetoacetyl-[acp]. Acetyl-CoA + Malonyl-[acyl-carrier protein] <=> Acetoacetyl-[acp] + CoA + CO2 (R10707, EC 2.3.1.180). Catalysed by 3-oxoacyl-[acyl-carrier-protein] synthase III: APS55_03995.

## Further reactions
  Acyl-[acyl-carrier protein] + Malonyl-[acyl-carrier protein] => 3-Oxoacyl-[acyl-carrier protein]. Acyl-[acyl-carrier protein] + Malonyl-[acyl-carrier protein] <=> 3-Oxoacyl-[acyl-carrier protein] + CO2 + Acyl-carrier protein (R02768, EC 2.3.1.179). Catalysed by 3-oxoacyl-[acyl-carrier-protein] synthase II: APS55_04055.
  3-Oxoacyl-[acyl-carrier protein] <=> (3R)-3-Hydroxyacyl-[acyl-carrier protein]. (3R)-3-Hydroxyacyl-[acyl-carrier protein] + NADP+ <=> 3-Oxoacyl-[acyl-carrier protein] + NADPH + H+ (R02767, EC 1.1.1.100). Catalysed by 3-oxoacyl-[acyl-carrier protein] reductase: APS55_04010.
  (3R)-3-Hydroxyacyl-[acyl-carrier protein] <=> trans-2,3-Dehydroacyl-[acyl-carrier protein]. (3R)-3-Hydroxyacyl-[acyl-carrier protein] <=> trans-2,3-Dehydroacyl-[acyl-carrier protein] + H2O (R10208, EC 4.2.1.59). Catalysed by 3-hydroxyacyl-[acyl-carrier-protein] dehydratase: APS55_04020, APS55_04050.
  trans-2,3-Dehydroacyl-[acyl-carrier protein] <=> Acyl-[acyl-carrier protein]. Acyl-[acyl-carrier protein] + NAD+ <=> trans-2,3-Dehydroacyl-[acyl-carrier protein] + NADH + H+ (R01403, EC 1.3.1.9). Catalysed by enoyl-[acyl-carrier protein] reductase I: APS55_04040.
  trans-2,3-Dehydroacyl-[acyl-carrier protein] <=> Acyl-[acyl-carrier protein]. Acyl-[acyl-carrier protein] + NADP+ <=> trans-2,3-Dehydroacyl-[acyl-carrier protein] + NADPH + H+ (R01404, EC 1.3.1.10). Catalysed by enoyl-[acyl-carrier protein] reductase I: APS55_04040.
  Hexadecanoyl-[acp] + Malonyl-[acyl-carrier protein] => 3-Oxostearoyl-[acp]. Hexadecanoyl-[acp] + Malonyl-[acyl-carrier protein] <=> 3-Oxostearoyl-[acp] + Acyl-carrier protein + CO2 (R07762, EC 2.3.1.179). Catalysed by 3-oxoacyl-[acyl-carrier-protein] synthase II: APS55_04055.
  3-Oxostearoyl-[acp] <=> (3R)-3-Hydroxyoctadecanoyl-[acyl-carrier protein]. 3-Oxostearoyl-[acp] + NADPH + H+ <=> (3R)-3-Hydroxyoctadecanoyl-[acyl-carrier protein] + NADP+ (R07763, EC 1.1.1.100). Catalysed by 3-oxoacyl-[acyl-carrier protein] reductase: APS55_04010.
  (3R)-3-Hydroxyoctadecanoyl-[acyl-carrier protein] <=> (2E)-Octadecenoyl-[acp]. (3R)-3-Hydroxyoctadecanoyl-[acyl-carrier protein] <=> (2E)-Octadecenoyl-[acp] + H2O (R07764, EC 2.3.1.-, 4.2.1.-). Catalysed by 3-hydroxyacyl-[acyl-carrier-protein] dehydratase: APS55_04020, APS55_04050.
  (2E)-Octadecenoyl-[acp] <=> Octadecanoyl-[acyl-carrier protein]. (2E)-Octadecenoyl-[acp] + NADH + H+ <=> Octadecanoyl-[acyl-carrier protein] + NAD+ (R07765, EC 1.3.1.9). Catalysed by enoyl-[acyl-carrier protein] reductase I: APS55_04040.

## Other genes on the map
  APS55_04000: acyl carrier protein [K02078]
  APS55_06560: acyl carrier protein [K02078]

Name of this pathway: Fatty acid biosynthesis - Apilactobacillus kunkeei
KEGG pathway lku00061
Class: Metabolism > Lipid metabolism

## Modules complete in this genome
  Fatty acid biosynthesis, initiation (M00082)
  Fatty acid biosynthesis, elongation (M00083)
